L-methionine biosynthesis via salvage pathway in Paenibacillus albus

Class: Amino-acid biosynthesis. Proteins placed by automatic annotation (unreviewed entries).

Sub-pathway: S-methyl-5-thio-alpha-D-ribose 1-phosphate from S-methyl-5'-thioadenosine (hydrolase route)
Step 2 of 2: S-methyl-5-thioribose kinase (EC 2.7.1.100). Genes: mtnK (EJC50_11445, A0A3Q8X694)
  5-(methylsulfanyl)-D-ribose + ATP = 5-(methylsulfanyl)-alpha-D-ribose 1-phosphate + ADP + H(+) [RHEA:22312]

Sub-pathway: L-methionine from S-methyl-5-thio-alpha-D-ribose 1-phosphate
Step 1 of 6: S-methyl-5-thioribose-1-phosphate isomerase (EC 5.3.1.23). Genes: mtnA (EJC50_11440, A0A3Q8X503)
  5-(methylsulfanyl)-alpha-D-ribose 1-phosphate = 5-(methylsulfanyl)-D-ribulose 1-phosphate [RHEA:19989]
Step 2 of 6: methylthioribulose 1-phosphate dehydratase (EC 4.2.1.109). Genes: mtnB (EJC50_22035, A0A3S9A8P2)
  5-(methylsulfanyl)-D-ribulose 1-phosphate = 5-methylsulfanyl-2,3-dioxopentyl phosphate + H2O [RHEA:15549]
Step 4 of 6: 2-hydroxy-3-keto-5-methylthiopentenyl-1-phosphate phosphatase (EC 3.1.3.87). Genes: mtnX (EJC50_22030, A0A3Q8X922)
  2-hydroxy-5-methylsulfanyl-3-oxopent-1-enyl phosphate + H2O = 1,2-dihydroxy-5-(methylsulfanyl)pent-1-en-3-one + phosphate [RHEA:14481]
Step 5 of 6: acireductone dioxygenase (Ni(2+)-requiring) (EC 1.13.11.53); acireductone dioxygenase (Fe(2+)-requiring) (EC 1.13.11.54). Genes: mtnD (EJC50_21535, A0A3Q8X743)
  1,2-dihydroxy-5-(methylsulfanyl)pent-1-en-3-one + O2 = 3-(methylsulfanyl)propanoate + CO + formate + 2 H(+) [RHEA:14161]
  1,2-dihydroxy-5-(methylsulfanyl)pent-1-en-3-one + O2 = 4-methylsulfanyl-2-oxobutanoate + formate + 2 H(+) [RHEA:24504]

Not placed at a step:
Other members. Genes: EJC50_22315 (A0A3Q8X8Q0)
